Organism: Microbacterium lushaniae. Proteins placed by automatic annotation (unreviewed entries).

Sub-pathway: AMP from ADP
Step 1 of 1: adenylate kinase (EC 2.7.4.3). Genes: adk (F6J85_02615, A0A5J6L8J8)
  AMP + ATP = 2 ADP [RHEA:12973]

Sub-pathway: AMP from adenine
Step 1 of 1: adenine phosphoribosyltransferase (EC 2.4.2.7). Genes: apt (F6J85_00505, A0A5J6KZR5)
  AMP + diphosphate = 5-phospho-alpha-D-ribose 1-diphosphate + adenine [RHEA:16609]

Pathway: AMP biosynthesis via salvage pathway (purine metabolism) in Microbacterium lushaniae.
